One subsystem of EMBL GEMs Thermodesulfobacterium commune DSM 2178, a genome-scale metabolic model of Thermodesulfobacterium commune DSM 2178: 3 reactions and 2 genes.
The model file names no subsystems; reactions are grouped by the subsystem or pathway that their identifiers have in BiGG, VMH, KEGG or MetaCyc, so a group may be only a fragment of its pathway.

- L-Serine + 5,6,7,8-Tetrahydrofolate <-> Glycine + H2O + 5,10-Methylenetetrahydrofolate in the cytosol. Glycine hydroxymethyltransferase, reversible (EC 2.1.2.1), encoded by WP_038062823.1.
- 3-Phospho-D-glycerate + Nicotinamide adenine dinucleotide -> 3-Phosphohydroxypyruvate + H+ + Nicotinamide adenine dinucleotide - reduced in the cytosol. Phosphoglycerate dehydrogenase (EC 1.1.1.95), encoded by WP_022856067.1.
- 3-Phosphohydroxypyruvate + L-Glutamate -> 2-Oxoglutarate + O-Phospho-L-serine in the cytosol. Phosphoserine transaminase (EC 2.6.1.52), no gene assigned.

Genes: WP_038062823.1, WP_022856067.1

Subsystem: Glycine and Serine Metabolism